L-tryptophan biosynthesis in Fibrisoma montanum

Class: Amino-acid biosynthesis. Proteins placed by automatic annotation (unreviewed entries).

Sub-pathway: L-tryptophan from chorismate
Step 2 of 5: anthranilate phosphoribosyltransferase (EC 2.4.2.18). Genes: trpD (DYU11_28950, A0A418LYB3)
  N-(5-phospho-beta-D-ribosyl)anthranilate + diphosphate = 5-phospho-alpha-D-ribose 1-diphosphate + anthranilate [RHEA:11768]
Step 3 of 5: phosphoribosylanthranilate isomerase (EC 5.3.1.24). Genes: trpF (DYU11_28940, A0A418LYD6), trpF (DYU11_20355, A0A418M416), DYU11_18235 (A0A418M6F9)
  N-(5-phospho-beta-D-ribosyl)anthranilate = 1-(2-carboxyphenylamino)-1-deoxy-D-ribulose 5-phosphate [RHEA:21540]
Step 4 of 5: indole-3-glycerol-phosphate synthase (EC 4.1.1.48). Genes: trpC (DYU11_28945, A0A418LY65)
  1-(2-carboxyphenylamino)-1-deoxy-D-ribulose 5-phosphate + H(+) = (1S,2R)-1-C-(indol-3-yl)glycerol 3-phosphate + CO2 + H2O [RHEA:23476]
Step 5 of 5: tryptophan synthase (EC 4.2.1.20). Genes: trpA (DYU11_28930, A0A418LY42), trpB (DYU11_28935, A0A418LY85), trpB (DYU11_23985, A0A418M2R4)
  (1S,2R)-1-C-(indol-3-yl)glycerol 3-phosphate + L-serine = D-glyceraldehyde 3-phosphate + L-tryptophan + H2O [RHEA:10532]
